Pathway: Histidine metabolism - Sulfolobus acidocaldarius SUSAZ
KEGG pathway sacs00340
Organism: Sulfolobus acidocaldarius SUSAZ (Prokaryotes > Archaea > Thermoproteota > Sulfolobus)
Genes are placed on KEGG's reference pathway by orthology. The organism may not use every step.
Class: Metabolism > Amino acid metabolism

## Histidine biosynthesis, PRPP => histidine (module M00026, complete in this genome)
Step 1: 5-Phospho-alpha-D-ribose 1-diphosphate <=> 1-(5-Phospho-D-ribosyl)-ATP. 1-(5-Phospho-D-ribosyl)-ATP + Diphosphate <=> ATP + 5-Phospho-alpha-D-ribose 1-diphosphate (R01071, EC 2.4.2.17). Catalysed by ATP phosphoribosyltransferase: SUSAZ_07445.
Step 2: 1-(5-Phospho-D-ribosyl)-ATP => Phosphoribosyl-AMP. 1-(5-Phospho-D-ribosyl)-ATP + H2O <=> Phosphoribosyl-AMP + Diphosphate (R04035, EC 3.6.1.31). Catalysed by phosphoribosyl-ATP pyrophosphohydrolase: SUSAZ_07470.
Step 3: Phosphoribosyl-AMP => 5-(5-Phospho-D-ribosylaminoformimino)-1-(5-phosphoribosyl)-imidazole-4-carboxamide. Phosphoribosyl-AMP + H2O <=> 5-(5-Phospho-D-ribosylaminoformimino)-1-(5-phosphoribosyl)-imidazole-4-carboxamide (R04037, EC 3.5.4.19). Catalysed by phosphoribosyl-AMP cyclohydrolase: SUSAZ_07480.
Step 4: 5-(5-Phospho-D-ribosylaminoformimino)-1-(5-phosphoribosyl)-imidazole-4-carboxamide <=> N-(5'-Phospho-D-1'-ribulosylformimino)-5-amino-1-(5''-phospho-D-ribosyl)-4-imidazolecarboxamide (R04640, EC 5.3.1.16). Catalysed by phosphoribosylformimino-5-aminoimidazole carboxamide ribotide isomerase: SUSAZ_07450.
Step 5: N-(5'-Phospho-D-1'-ribulosylformimino)-5-amino-1-(5''-phospho-D-ribosyl)-4-imidazolecarboxamide => D-erythro-1-(Imidazol-4-yl)glycerol 3-phosphate. N-(5'-Phospho-D-1'-ribulosylformimino)-5-amino-1-(5''-phospho-D-ribosyl)-4-imidazolecarboxamide + L-Glutamine <=> D-erythro-1-(Imidazol-4-yl)glycerol 3-phosphate + 1-(5'-Phosphoribosyl)-5-amino-4-imidazolecarboxamide + L-Glutamate (R04558, EC 4.3.2.10). Catalysed by imidazole glycerol-phosphate synthase subunit HisF: SUSAZ_07460; imidazole glycerol-phosphate synthase subunit HisH: hisH (SUSAZ_07475).
Step 6: D-erythro-1-(Imidazol-4-yl)glycerol 3-phosphate => 3-(Imidazol-4-yl)-2-oxopropyl phosphate. D-erythro-1-(Imidazol-4-yl)glycerol 3-phosphate <=> 3-(Imidazol-4-yl)-2-oxopropyl phosphate + H2O (R03457, EC 4.2.1.19). Catalysed by imidazoleglycerol-phosphate dehydratase / histidinol-phosphatase: hisB (SUSAZ_07455).
Step 7: 3-(Imidazol-4-yl)-2-oxopropyl phosphate <=> L-Histidinol phosphate. L-Histidinol phosphate + 2-Oxoglutarate <=> 3-(Imidazol-4-yl)-2-oxopropyl phosphate + L-Glutamate (R03243, EC 2.6.1.9). Catalysed by histidinol-phosphate aminotransferase: SUSAZ_02315, SUSAZ_07440.
Step 8: L-Histidinol phosphate => L-Histidinol. L-Histidinol phosphate + H2O <=> L-Histidinol + Orthophosphate (R03013, EC 3.1.3.15). Catalysed by imidazoleglycerol-phosphate dehydratase / histidinol-phosphatase: hisB.
Step 9: L-Histidinol => L-Histidinal. L-Histidinol + NAD+ <=> L-Histidinal + NADH + H+ (R03012, EC 1.1.1.23). Catalysed by histidinol dehydrogenase: SUSAZ_07465.
Step 10: L-Histidinal => L-Histidine. L-Histidinal + H2O + NAD+ <=> L-Histidine + NADH + H+ (R01163, EC 1.1.1.23). Catalysed by histidinol dehydrogenase: SUSAZ_07465.

## Modules complete in this genome
* Histidine biosynthesis, PRPP => histidine (M00026)
